DTTP biosynthesis in Tinamus guttatus

Class: Pyrimidine metabolism. Proteins placed by automatic annotation (unreviewed entries).

Member: thymidylate synthase (EC 2.1.1.45). Genes: N309_08175 (A0A099ZC01)
  dUMP + (6R)-5,10-methylene-5,6,7,8-tetrahydrofolate = 7,8-dihydrofolate + dTMP [RHEA:12104]
